benzoate biosynthesis I (CoA-dependent, β-oxidative)

Organism: Setaria italica
Source: SetariaCyc table of 20230103 (computationally predicted pathway/genome database)

Identifier: PWY-6443
Synonyms: benzoic acid biosynthesis
Pathway class: Benzoate Biosynthesis
Sub-pathways: cinnamoyl-CoA biosynthesis
Linked pathways: L-phenylalanine -> L-phenylalanine biosynthesis II

Summary (from the reference record of this pathway):
General Background Benzoic acid, derived from phenylalanine, is a precuror to several important benzenoid compounds, including floral scent constituents, such as phenylethylbenzoate, benzylbenzoate methylbenzoate [PMID 15286288, 12884048, 12226525, 12361714]; the defense signaling compounds salicylic acid (SA) and its derivatives [PMID 19400653, 19820324], and a number of pharmacologically active compounds, such as taxol [PMID 11095755] (rev in [PMID 16600669]). An important step in the creation of benzoic acid is the cleavage of two carbon atoms from the 3-carbon side-chain present on trans-cinnamic acid. At least three different chain-shortening routes have been proposed in plants [PMID 15286288] and there is evidence that a subset of the different pathways may operate in individual species, and may differentially contribute to benzoic acid biosynthesis within each species. For example, Petunia x hybrida has at least two pathways present (this pathway and benzoate biosynthesis II (CoA-independent, non-β-oxidative)), whereas cucumber (Cucumis sativus) and Nicotiana attenuata seem to lack the benzoate biosynthesis II (CoA-independent, non-β-oxidative) variant [PMID 11219576] and Hypericum androsaemum relies on a third pathway (benzoate biosynthesis III (CoA-dependent, non-β-oxidative)) that incorporates elements of the other two variants. A greater understanding of the metabolic pathways involved in benzoic acid biosynthesis may contribute to genetic engineering efforts aimed at altering floral scents, modifying SA-based defense responses, and increasing the production of pharmaceutically important compounds [PMID 17234289, 17511599]. Although benzoate biosynthesis has been primarily studied in plants, there is evidence that Streptomyces maritimus bacteria make benzoyl-CoA using the early steps in the benzoate biosynthesis I (CoA-dependent, β-oxidative) pathway [PMID 12502351]. About This Pathway Following the initial activation of trans-cinnamic acid with CoA, the next three steps of this pathway are expected to share similarities with the β-oxidation process involved in fatty acid metabolism. These reactions, from (E)-cinnamoyl-CoA to benzoyl-CoA will likely require the sequential activities of an enoyl-CoA hydratase, a dehydrogenase, and a thiolase [PMID 15286288]. Benzoyl-CoA can then be used to produce benzoate through at least two different routes. In petunia, the BPBT enzyme that catalyzes the formation of the volatile intermediate benzylbenzoate has been characterized [PMID 17194766, 15286288]. Benzylbenzoate can be used to produce benzoate through the activity of an esterase. Alternatively, a thioesterase may perform the conversion from benzoyl-CoA to benzoate in one step. Although many of the enzymes that are predicted to participate in this pathway have not yet been cloned or characterized in plants, radiotracer studies provide strong evidence for some of the early [PMID 11219576] and later steps in the pathway [PMID 11219576, 19659733]. The identification of two enzymes from petunia that work late in the pathway provide additional support [PMID 15286288, 19659733]. Given the importance of the many compounds that can be derived from benzoic acid, it is not surprising that the biosynthesis of benzoate is regulated [PMID 11219576], for example, by changes in the level of transcript expression for the BPBT and KAT1 enzymes [PMID 15286288, 19659733].

Reactions in order:
[cinnamoyl-CoA biosynthesis]
1. L-phenylalanine => trans-cinnamate + ammonium (EC 4.3.1.25, 4.3.1.24; PHENYLALANINE-AMMONIA-LYASE-RXN)
   enzyme: phenylalanine ammonia-lyase, encoded by Seita.1G240500, Seita.1G240200, Seita.1G240300, Seita.1G240400, Seita.1G240600, Seita.6G181000, Seita.7G168800, Seita.7G168500, Seita.7G168700, Seita.2G435800
2. trans-cinnamate + coenzyme A + ATP => (E)-cinnamoyl-CoA + AMP + diphosphate (EC 6.2.1; RXN-2001)
   enzyme: cinnamate:CoA ligase, encoded by Seita.9G554000
3. (S)-3-hydroxy-3-phenylpropanoyl-CoA <=> (E)-cinnamoyl-CoA + H2O (EC 4.2.1.17; RXN-2002)
   no enzyme is linked to this step in the database
4. (S)-3-hydroxy-3-phenylpropanoyl-CoA + NAD+ => 3-oxo-3-phenylpropanoyl-CoA + NADH + H+ (EC 1.1.1.35; RXN-2003)
   no enzyme is linked to this step in the database
5. benzoyl-CoA + acetyl-CoA <=> 3-oxo-3-phenylpropanoyl-CoA + coenzyme A (EC 2.3.1.16; RXN-2006)
   no enzyme is linked to this step in the database
6. benzyl alcohol + benzoyl-CoA => benzyl benzoate + coenzyme A (EC 2.3.1.196; RXN-6724)
   enzyme: benzoyl-CoA:benzyl alcohol benzoyltransferase, encoded by Seita.9G270400, Seita.9G272100, Seita.9G298600, Seita.9G293800, Seita.9G277700, Seita.9G298700, Seita.9G200700, Seita.1G016400, Seita.4G275700, Seita.4G275800, Seita.4G226600, Seita.2G256400
   follows step 9
7. benzyl benzoate + H2O => H+ + benzoate + benzyl alcohol (RXN-11272)
   enzyme: enzyme, encoded by Seita.2G410400, Seita.2G313500, Seita.2G041500, Seita.2G040700, Seita.2G233700, Seita.2G196200, Seita.2G039400, Seita.2G041700, Seita.2G410900, Seita.2G159700, Seita.2G233200, Seita.2G039500, Seita.2G229100, Seita.2G041300, Seita.2G384800, Seita.2G233100, Seita.2G232500, Seita.2G041200, Seita.2G040600, Seita.2G233400, Seita.2G232800, Seita.2G232400, Seita.2G148400, Seita.2G228900, Seita.2G041600, Seita.2G233800, Seita.2G020800, Seita.2G323700, Seita.2G232600, Seita.2G040900, Seita.2G039900, Seita.2G039600, Seita.2G410600, Seita.2G232900, Seita.2G411000, Seita.8G090500, Seita.8G083100, Seita.8G083000, Seita.8G090400, Seita.8G065100, Seita.8G012400, Seita.3G075300, Seita.3G186300, Seita.3G075500, Seita.3G280300, Seita.3G087600, Seita.3G327600, Seita.3G237900, Seita.3G032100, Seita.3G075400, Seita.3G186200, Seita.3G246300, Seita.3G086600, Seita.3G085200, Seita.3G274500, Seita.3G244100, Seita.4G170400, Seita.4G079500, Seita.4G076300, Seita.4G067800, Seita.4G044100, Seita.4G166400, Seita.4G079400, Seita.4G068400, Seita.4G068600, Seita.4G044000, Seita.4G284600, Seita.4G142100, Seita.4G079200, Seita.4G284500, Seita.4G079300, Seita.7G302700, Seita.7G117200, Seita.7G117300, Seita.7G302600, Seita.7G130600, Seita.7G291800, Seita.7G186800, Seita.6G182200, Seita.6G182900, Seita.6G238000, Seita.6G183000, Seita.6G182500, Seita.6G237700, Seita.6G182400, Seita.6G182800, Seita.6G182700, Seita.1G134700, Seita.1G145200, Seita.1G016000, Seita.1G154500, Seita.9G062000, Seita.9G463400, Seita.9G467600, Seita.9G253400, Seita.9G062100, Seita.9G253200, Seita.9G044800, Seita.9G195700, Seita.9G253300, Seita.5G016700, Seita.5G150700, Seita.5G150400, Seita.5G109600, Seita.5G150200, Seita.5G150800, Seita.5G149900, Seita.5G109700, Seita.5G016800, Seita.5G152900, Seita.5G418000, Seita.5G150300, Seita.5G150500, Seita.5G150100, Seita.5G150000, Seita.5G016300, Seita.5G016400, Seita.5G016600, Seita.5G389200
8. benzoyl-CoA + H2O => H+ + benzoate + coenzyme A (RXN-2005)
   no enzyme is linked to this step in the database
   follows step 9, 5
9. benzoate + coenzyme A + ATP => benzoyl-CoA + diphosphate + AMP (EC 6.2.1.25; BENZOATE--COA-LIGASE-RXN)
   no enzyme is linked to this step in the database
   follows step 7

Genes (142): Seita.1G240500, Seita.1G240200, Seita.1G240300, Seita.1G240400, Seita.1G240600, Seita.6G181000, Seita.7G168800, Seita.7G168500, Seita.7G168700, Seita.2G435800, Seita.9G554000, Seita.9G270400, Seita.9G272100, Seita.9G298600, Seita.9G293800, Seita.9G277700, Seita.9G298700, Seita.9G200700, Seita.1G016400, Seita.4G275700, Seita.4G275800, Seita.4G226600, Seita.2G256400, Seita.2G410400, Seita.2G313500, Seita.2G041500, Seita.2G040700, Seita.2G233700, Seita.2G196200, Seita.2G039400, Seita.2G041700, Seita.2G410900, Seita.2G159700, Seita.2G233200, Seita.2G039500, Seita.2G229100, Seita.2G041300, Seita.2G384800, Seita.2G233100, Seita.2G232500, Seita.2G041200, Seita.2G040600, Seita.2G233400, Seita.2G232800, Seita.2G232400, Seita.2G148400, Seita.2G228900, Seita.2G041600, Seita.2G233800, Seita.2G020800, Seita.2G323700, Seita.2G232600, Seita.2G040900, Seita.2G039900, Seita.2G039600, Seita.2G410600, Seita.2G232900, Seita.2G411000, Seita.8G090500, Seita.8G083100, Seita.8G083000, Seita.8G090400, Seita.8G065100, Seita.8G012400, Seita.3G075300, Seita.3G186300, Seita.3G075500, Seita.3G280300, Seita.3G087600, Seita.3G327600, Seita.3G237900, Seita.3G032100, Seita.3G075400, Seita.3G186200, Seita.3G246300, Seita.3G086600, Seita.3G085200, Seita.3G274500, Seita.3G244100, Seita.4G170400, Seita.4G079500, Seita.4G076300, Seita.4G067800, Seita.4G044100, Seita.4G166400, Seita.4G079400, Seita.4G068400, Seita.4G068600, Seita.4G044000, Seita.4G284600, Seita.4G142100, Seita.4G079200, Seita.4G284500, Seita.4G079300, Seita.7G302700, Seita.7G117200, Seita.7G117300, Seita.7G302600, Seita.7G130600, Seita.7G291800, Seita.7G186800, Seita.6G182200, Seita.6G182900, Seita.6G238000, Seita.6G183000, Seita.6G182500, Seita.6G237700, Seita.6G182400, Seita.6G182800, Seita.6G182700, Seita.1G134700, Seita.1G145200, Seita.1G016000, Seita.1G154500, Seita.9G062000, Seita.9G463400, Seita.9G467600, Seita.9G253400, Seita.9G062100, Seita.9G253200, Seita.9G044800, Seita.9G195700, Seita.9G253300, Seita.5G016700, Seita.5G150700, Seita.5G150400, Seita.5G109600, Seita.5G150200, Seita.5G150800, Seita.5G149900, Seita.5G109700, Seita.5G016800, Seita.5G152900, Seita.5G418000, Seita.5G150300, Seita.5G150500, Seita.5G150100, Seita.5G150000, Seita.5G016300, Seita.5G016400, Seita.5G016600, Seita.5G389200
